Ascorbate and aldarate metabolism - Meriones unguiculatus (Mongolian gerbil)
KEGG pathway mun00053
Organism: Meriones unguiculatus (Mongolian gerbil) (Eukaryotes > Animals > Mammals > Rodents)
Genes are placed on KEGG's reference pathway by orthology. The organism may not use every step.
Class: Metabolism > Carbohydrate metabolism

Ascorbate biosynthesis, animals, glucose-1P => ascorbate (module M00129, complete in this genome):
1) D-Glucose 1-phosphate => UDP-glucose. UTP + D-Glucose 1-phosphate <=> Diphosphate + UDP-glucose (R00289, EC 2.7.7.9). Catalysed by UTP--glucose-1-phosphate uridylyltransferase: Ugp2 (110559085).
2) UDP-glucose => UDP-glucuronate. UDP-glucose + H2O + 2 NAD+ <=> UDP-glucuronate + 2 NADH + 2 H+ (R00286, EC 1.1.1.22). Catalysed by UDPglucose 6-dehydrogenase: Ugdh (110550667).
3) UDP-glucuronate <=> beta-D-Glucuronoside. UDP-glucuronate + ROH <=> UDP + beta-D-Glucuronoside (R01383, EC 2.4.1.17). Catalysed by glucuronosyltransferase: 110540486, 110541412, 110542442, 110542446, 110542799, 110542840, 110542873, 110543221, 110543424, 110544441, 110554545, 132646047, 132653185.
4) beta-D-Glucuronoside => D-Glucuronate. H2O + beta-D-Glucuronoside <=> D-Glucuronate + Alcohol (R01478, EC 3.2.1.31). Catalysed by beta-glucuronidase: Gusb (110560955).
5) D-Glucuronate <=> L-Gulonate. L-Gulonate + NADP+ <=> D-Glucuronate + NADPH + H+ (R01481, EC 1.1.1.2). Catalysed by alcohol dehydrogenase (NADP+): Akr1a1 (110546525).
6) L-Gulonate <=> L-Gulono-1,4-lactone. L-Gulono-1,4-lactone + H2O <=> L-Gulonate (R02933, EC 3.1.1.17). Catalysed by gluconolactonase: Rgn (110542039).
7) L-Gulono-1,4-lactone => Ascorbate. L-Gulono-1,4-lactone + Oxygen <=> L-xylo-Hexulonolactone + Hydrogen peroxide (R03184, EC 1.1.3.8). Catalysed by L-gulonolactone oxidase: 110559217. Then: Ascorbate <=> L-xylo-Hexulonolactone (R00647). Non-enzymatic. Alternatively: L-Gulono-1,4-lactone + Oxygen <=> Ascorbate + Hydrogen peroxide (R10053, EC 1.1.3.8). Catalysed by L-gulonolactone oxidase: 110559217.

Further reactions:
* myo-Inositol => D-Glucuronate. myo-Inositol + Oxygen <=> D-Glucuronate + H2O (R01184, EC 1.13.99.1). Catalysed by inositol oxygenase: Miox (110549660).
* UDP-glucuronate => D-Glucuronate. UDP-glucuronate + H2O <=> UDP + D-Glucuronate (R08615, EC 2.4.1.17). Catalysed by glucuronosyltransferase: 110540486, 110541412, 110542442, 110542446, 110542799, 110542840, 110542873, 110543221, 110543424, 110544441, 110554545, 132646047, 132653185.
* D-Glucuronolactone <=> D-Glucarate. D-Glucuronolactone + NAD+ + 2 H2O <=> D-Glucarate + NADH + H+ (R02957, EC 1.2.1.3). Catalysed by aldehyde dehydrogenase (NAD+): Aldh3a2 (110539487), Aldh2 (110546375), Aldh16a1 (110546815), Aldh1b1 (110555001); aldehyde dehydrogenase family 9 member A1: Aldh9a1 (110551797); aldehyde dehydrogenase family 7 member A1: Aldh7a1 (110562122).
* 2,5-Dioxopentanoate <=> 2-Oxoglutarate. 2,5-Dioxopentanoate + NADP+ + H2O <=> 2-Oxoglutarate + NADPH + H+ (R00264, EC 1.2.1.3). Catalysed by aldehyde dehydrogenase (NAD+): Aldh3a2, Aldh2, Aldh16a1, Aldh1b1.

Modules complete in this genome:
* Ascorbate biosynthesis, animals, glucose-1P => ascorbate (M00129)
